One subsystem of EMBL GEMs Lactobacillus sucicola DSM 21376 JCM 15457, a genome-scale metabolic model of Lactobacillus sucicola DSM 21376 JCM 15457: 25 reactions and 13 genes.
The model file names no subsystems; reactions are grouped by the subsystem or pathway that their identifiers have in BiGG, VMH, KEGG or MetaCyc, so a group may be only a fragment of its pathway.

reaction | equation | compartment | EC | gene rule | PMID
Homoserine O trans acetylase | Acetyl-CoA + L-Homoserine ⇌ CoA + O Acetyl L homoserine | cytosol | 2.3.1.31 | WP_034988734.1 or WP_051993327.1 | -
O acetylhomoserine  thiol  lyase | Hydrogen sulfide + O Acetyl L homoserine → Acetate + H+ + L-Homocysteine | cytosol | 2.5.1.49 | WP_034986921.1 or WP_034988734.1 or WP_034990000.1 | -
Adenosylhomocysteinase | S-Adenosyl-L-homocysteine + H2O ⇌ Adenosine + L-Homocysteine | cytosol | 3.3.1.1 | - | -
Homocysteine S-methyltransferase | S-Adenosyl-L-methionine + L-Homocysteine → S-Adenosyl-L-homocysteine + H+ + L-Methionine | cytosol | 2.1.1.10 | WP_034988933.1 | -
S-adenosylhomocysteine nucleosidase | S-Adenosyl-L-homocysteine + H2O → Adenine + S-Ribosyl-L-homocysteine | cytosol | 3.2.2.9 | WP_034986675.1 | -
S-ribosylhomocysteine cleavage enzyme | S-Ribosyl-L-homocysteine → 4,5-dihydroxy-2,3-pentanedione + L-Homocysteine | cytosol | 4.4.1.21 | WP_034989144.1 | -
4,5-dihydroxy-2,3-pentanedione cyclization (spontaneous) | 4,5-dihydroxy-2,3-pentanedione → (2R,4S)-2-methyl-2,4-dihydroxydihydrofuran-3-one | cytosol | - | none (spontaneous) | -
(2R,4S)-2-methyl-2,3,3,4-tetrahydroxytetrahydrofuran synthesis (spontaneous) | H2O + (2R,4S)-2-methyl-2,4-dihydroxydihydrofuran-3-one → (2R,4S)-2-methyl-2,3,3,4-tetrahydroxytetrahydrofuran | cytosol | - | none (spontaneous) | -
Homocysteine Methyltransferase | L-Homocysteine + S-Methyl-L-methionine → H+ + 2 L-Methionine | cytosol | 2.1.1.10 | WP_034988933.1 | -
Methionine adenosyltransferase | ATP + H2O + L-Methionine → S-Adenosyl-L-methionine + Phosphate + Diphosphate | cytosol | 2.5.1.6 | WP_034986421.1 | -
Methionine g lyase | H2O + L-Methionine → 2-Oxobutanoate + Ammonium + Methanethiol | cytosol | 4.4.1.11 | - | -
Methionine oxidation (spontaneous) | Hydrogen peroxide + L-Methionine → H2O + L-Methionine Sulfoxide | cytosol | - | none (spontaneous) | -
L-methionine-S-oxide reductase | L-Methionine Sulfoxide + Reduced thioredoxin → H2O + L-Methionine + Oxidized thioredoxin | cytosol | 1.8.4.14 | WP_034987001.1 | -
Methionine oxidation 2 (spontaneous) | Hydrogen peroxide + L-Methionine → H2O + L-methionine-R-sulfoxide | cytosol | - | none (spontaneous) | -
L-methionine-R-sulfoxide reductase | L-methionine-R-sulfoxide + Reduced thioredoxin → H2O + L-Methionine + Oxidized thioredoxin | cytosol | 1.8.4.14 | WP_034987001.1 | -
Methionine synthase | 5-Methyltetrahydrofolate + L-Homocysteine → H+ + L-Methionine + 5,6,7,8-Tetrahydrofolate | cytosol | 2.1.1.13 | WP_034987995.1 | -
METS | 5-Methyltetrahydrofolate + L-Homocysteine → L-Methionine + 5,6,7,8-Tetrahydrofolate | cytosol | 2.1.1.13 | WP_034987995.1 | -
Metb1 | L-Cysteine + O Acetyl L homoserine → Acetate + L-Cystathionine + H+ | cytosol | 2.5.1.48 | WP_034986921.1 | -
Cystathionine g lyase | L-Cystathionine + H2O → 2-Oxobutanoate + L-Cysteine + Ammonium | cytosol | 4.4.1.1 | WP_034986921.1 | -
O-succinylhomoserine lyase (L-cysteine) | L-Cysteine + O-Succinyl-L-homoserine → L-Cystathionine + H+ + Succinate | cytosol | 2.5.1.48 | WP_034986921.1 or WP_034990000.1 | -
Cystathionine b-lyase | L-Cystathionine + H2O → L-Homocysteine + Ammonium + Pyruvate | cytosol | 4.4.1.8 | WP_034988526.1 or WP_034989997.1 or WP_034990000.1 | -
Homoserine O-succinyltransferase | L-Homoserine + Succinyl-CoA → CoA + O-Succinyl-L-homoserine | cytosol | 2.3.1.46 | WP_051993327.1 | -
O succinylhomoserine lyase  H2S | Hydrogen sulfide + O-Succinyl-L-homoserine → L-Homocysteine + Succinate | cytosol | 2.5.1.-, 2.5.1.48 | WP_034989500.1 | -
O-succinylhomoserine lyase (H2S) | Hydrogen sulfide + O-Succinyl-L-homoserine → H+ + L-Homocysteine + Succinate | cytosol | 2.5.1.48 | WP_034986921.1 or WP_034988734.1 | -
O succinylhomoserine lyase  elimination   reversible | H2O + O-Succinyl-L-homoserine → 2-Oxobutanoate + H+ + Ammonium + Succinate | cytosol | 4.2.99.9 | WP_034986921.1 or WP_034989500.1 | -

Genes: WP_034986675.1, WP_034986921.1, WP_034988734.1, WP_034990000.1, WP_034988526.1, WP_034989997.1, WP_034988933.1, WP_051993327.1, WP_034986421.1, WP_034987995.1, WP_034987001.1, WP_034989144.1, WP_034989500.1

Subsystem: Methionine Metabolism